Transport, Inner Membrane in Desulfobacter curvatus DSM 3379
Subsystem of EMBL GEMs Desulfobacter curvatus DSM 3379, a genome-scale metabolic model of Desulfobacter curvatus DSM 3379. It holds 96 reactions and 46 genes.
The model file names no subsystems; reactions are grouped by the subsystem or pathway that their identifiers have in BiGG, VMH, KEGG or MetaCyc, so a group may be only a fragment of its pathway.

1. H+/Isovalerate symport (periplasm) (3MBt2pp)
   H+ [periplasm] + 3-Methylbutanoic acid [periplasm] -> H+ [cytosol] + 3-Methylbutanoic acid [cytosol]
   Genes: WP_020586880.1

2. Na+/Isovalerate symport (periplasm) (3MBt4pp)
   Sodium [periplasm] + 3-Methylbutanoic acid [periplasm] -> Sodium [cytosol] + 3-Methylbutanoic acid [cytosol]
   Genes: WP_020586880.1

3. 4 hydroxyphenylacetate transport in via proton symport periplasm (4HOXPACt2pp)
   H+ [periplasm] + 4-Hydroxyphenylacetate [periplasm] -> H+ [cytosol] + 4-Hydroxyphenylacetate [cytosol]
   Genes: WP_033397391.1

4. Acetate reversible transport via proton symport (periplasm) (ACt2rpp)
   Acetate [periplasm] + H+ [periplasm] <-> Acetate [cytosol] + H+ [cytosol]
   Genes: WP_020586880.1

5. Na+/Acetate symport (periplasm) (ACt4pp)
   Acetate [periplasm] + Sodium [periplasm] <-> Acetate [cytosol] + Sodium [cytosol]
   Genes: WP_020586880.1

6. L-alanine transport via ABC system (periplasm) (ALAabcpp)
   ATP [cytosol] + H2O [cytosol] + L-Alanine [periplasm] -> ADP [cytosol] + L-Alanine [cytosol] + H+ [cytosol] + Phosphate [cytosol]
   Genes: WP_020590297.1 and WP_020590298.1 and WP_020590299.1 and WP_020590300.1 and WP_020590302.1

7. D-alanyl-D-alanine (DalaDala) transport via ABC system (periplasm) (ALAALAabcpp)
   ATP [cytosol] + H2O [cytosol] + D-Alanyl-D-alanine [periplasm] -> ADP [cytosol] + D-Alanyl-D-alanine [cytosol] + H+ [cytosol] + Phosphate [cytosol]
   Genes: (WP_020587193.1 and WP_020587519.1 and WP_020587520.1 and WP_020590212.1 and WP_085931442.1) or (WP_020590211.1 and WP_020590212.1 and WP_020590214.1 and WP_020590215.1 and WP_085931442.1)

8. Butanol transport via proton symport (periplasm) (BTOHt2rpp)
   H+ [periplasm] + Butanol [periplasm] <-> H+ [cytosol] + Butanol [cytosol]

9. Butanesulfonate transport via ABC system (periplasm) (BUTSO3abcpp)
   ATP [cytosol] + H2O [cytosol] + Butanesulfonate [periplasm] -> ADP [cytosol] + Butanesulfonate [cytosol] + H+ [cytosol] + Phosphate [cytosol]
   Genes: WP_020586407.1 and WP_020586409.1 and WP_020587700.1

10. Butyrate transport via proton symport, reversible (periplasm) (BUTt2rpp)
   Butyrate (n-C4:0) [periplasm] + H+ [periplasm] <-> Butyrate (n-C4:0) [cytosol] + H+ [cytosol]
   Genes: WP_020586880.1

11. Butyrate transport via sodium symport (periplasm) (BUTt4pp)
   Butyrate (n-C4:0) [periplasm] + Sodium [periplasm] -> Butyrate (n-C4:0) [cytosol] + Sodium [cytosol]
   Genes: WP_020586880.1

12. L-Cysteinylglycine (Cys-Gly) transport via ABC system (periplasm) (CGLYabcpp)
   ATP [cytosol] + H2O [cytosol] + Cys-Gly [periplasm] -> ADP [cytosol] + Cys-Gly [cytosol] + H+ [cytosol] + Phosphate [cytosol]
   Genes: WP_020587193.1 and WP_020587519.1 and WP_020587520.1 and WP_020590212.1 and WP_085931442.1

13. CO2 transporter via diffusion (periplasm) (CO2tpp)
   CO2 [periplasm] <-> CO2 [cytosol]
   Genes: none (spontaneous)

14. L-carnitine transport via ABC system (periplasm) (CRNabcpp)
   ATP [cytosol] + H2O [cytosol] + L-Carnitine [periplasm] -> ADP [cytosol] + L-Carnitine [cytosol] + H+ [cytosol] + Phosphate [cytosol]
   Genes: WP_020585513.1 and WP_020585514.1 and WP_020585515.1

15. L-carnitine outward transport (H+ antiport) (CRNt2rpp)
   L-Carnitine [periplasm] + H+ [periplasm] <-> L-Carnitine [cytosol] + H+ [cytosol]

16. D-carnitine transport via ABC system (periplasm) (CRNDabcpp)
   ATP [cytosol] + H2O [cytosol] + D-Carnitine [periplasm] -> ADP [cytosol] + D-Carnitine [cytosol] + H+ [cytosol] + Phosphate [cytosol]
   Genes: WP_020585513.1 and WP_020585514.1 and WP_020585515.1

17. D-carnitine outward transport (H+ antiport) (CRNDt2rpp)
   D-Carnitine [periplasm] + H+ [periplasm] <-> D-Carnitine [cytosol] + H+ [cytosol]

18. Crotonobetaine transport via ABC system (periplasm) (CTBTabcpp)
   ATP [cytosol] + H2O [cytosol] + Crotonobetaine [periplasm] -> ADP [cytosol] + Crotonobetaine [cytosol] + H+ [cytosol] + Phosphate [cytosol]
   Genes: WP_020585513.1 and WP_020585514.1 and WP_020585515.1

19. Cronobetaine outward transport (H+ antiport) (CTBTt2rpp)
   Crotonobetaine [periplasm] + H+ [periplasm] <-> Crotonobetaine [cytosol] + H+ [cytosol]

20. D-alanine transport in via proton symport (periplasm) (DALAt2pp)
   D-Alanine [periplasm] + H+ [periplasm] -> D-Alanine [cytosol] + H+ [cytosol]

21. Ethanesulfonate transport via ABC system (periplasm) (ETHSO3abcpp)
   ATP [cytosol] + H2O [cytosol] + Ethanesulfonate [periplasm] -> ADP [cytosol] + Ethanesulfonate [cytosol] + H+ [cytosol] + Phosphate [cytosol]
   Genes: WP_020586407.1 and WP_020586409.1 and WP_020587700.1

22. Ethanol reversible transport via diffusion (periplasm) (ETOHtrpp)
   Ethanol [periplasm] <-> Ethanol [cytosol]
   Genes: none (spontaneous)

23. Fatty-acid--CoA ligase (isobutanoate transport via vectoral Co-A coupling) (FACOAL40It2pp)
   ATP [cytosol] + Coenzyme A [cytosol] + H+ [periplasm] + Isobutyrate [periplasm] -> AMP [cytosol] + H+ [cytosol] + Diphosphate [cytosol] + Isobutyryl-CoA [cytosol]

24. Enterochelin transport2 via ABC system periplasm (FEENTER2tpp)
   ATP [cytosol] + Enterochelin [cytosol] + H2O [cytosol] -> ADP [cytosol] + H+ [cytosol] + Phosphate [cytosol] + Enterochelin [periplasm]
   Genes: WP_020588597.1

25. Enterochelin transport (secretion) (FEENTERtpp)
   Enterochelin [cytosol] + H+ [periplasm] -> H+ [cytosol] + Enterochelin [periplasm]
   Genes: WP_020589628.1

26. Sn-glycerol-3-phosphoglycerol transport via ABC system (periplasm) (G3PGabcpp)
   ATP [cytosol] + H2O [cytosol] + Glycerophosphoglycerol [periplasm] -> ADP [cytosol] + Glycerophosphoglycerol [cytosol] + H+ [cytosol] + Phosphate [cytosol]

27. Glycerol-3-phosphate : phosphate antiporter (periplasm) (GLYC3Pt6pp)
   Phosphate [cytosol] + Glycerol 3-phosphate [periplasm] -> Glycerol 3-phosphate [cytosol] + Phosphate [periplasm]

28. Glycerol transport via channel (periplasm) (GLYCtpp)
   Glycerol [cytosol] <-> Glycerol [periplasm]
   Genes: none (spontaneous)

29. H2O transport via diffusion (periplasm) (H2Otpp)
   H2O [periplasm] <-> H2O [cytosol]
   Genes: WP_020588064.1 (can also be spontaneous)

30. Hydrogen transport diffusion (periplasm) (H2tpp)
   H2 [periplasm] <-> H2 [cytosol]
   Genes: none (spontaneous)

31. Hexanoate transport via proton symport, reversible (periplasm) (HEXt2rpp)
   H+ [periplasm] + Hexanoate (n-C6:0) [periplasm] <-> H+ [cytosol] + Hexanoate (n-C6:0) [cytosol]

32. L-isoleucine transport via ABC system (periplasm) (ILEabcpp)
   ATP [cytosol] + H2O [cytosol] + L-Isoleucine [periplasm] -> ADP [cytosol] + H+ [cytosol] + L-Isoleucine [cytosol] + Phosphate [cytosol]
   Genes: (WP_020586859.1 and WP_020586860.1 and WP_020586861.1 and WP_020586862.1 and WP_020590297.1) or (WP_020590297.1 and WP_020590298.1 and WP_020590299.1 and WP_020590300.1 and WP_020590302.1)

33. KDO(2)-lipid IV A transport via ABC system (periplasm) (K2L4Aabcpp)
   ATP [cytosol] + H2O [cytosol] + KDO(2)-lipid IV(A) [cytosol] -> ADP [cytosol] + H+ [cytosol] + Phosphate [cytosol] + KDO(2)-lipid IV(A) [periplasm]
   Genes: WP_020588248.1 or WP_020589763.1

34. L-leucine transport via ABC system (periplasm) (LEUabcpp)
   ATP [cytosol] + H2O [cytosol] + L-Leucine [periplasm] -> ADP [cytosol] + H+ [cytosol] + L-Leucine [cytosol] + Phosphate [cytosol]
   Genes: (WP_020590297.1 and WP_020590298.1 and WP_020590299.1 and WP_020590300.1) or (WP_020586859.1 and WP_020586860.1 and WP_020586861.1 and WP_020586862.1 and WP_020590297.1) or (WP_020590297.1 and WP_020590298.1 and WP_020590299.1 and WP_020590300.1 and WP_020590302.1)

35. L-lysine transport out via proton antiport (cytoplasm to periplasm) (LYSt3pp)
   L-Lysine [cytosol] + H+ [periplasm] -> H+ [cytosol] + L-Lysine [periplasm]
   Genes: WP_020590259.1

36. Methanol reversible transport via diffusion (periplasm) (MEOHtrpp)
   Methanol [periplasm] <-> Methanol [cytosol]
   Genes: none (spontaneous)

37. S-methylmethionine permease (periplasm) (MMETt2pp)
   H+ [periplasm] + S-Methyl-L-methionine [periplasm] -> H+ [cytosol] + S-Methyl-L-methionine [cytosol]

38. Methanesulfonate transport via ABC system (periplasm) (MSO3abcpp)
   ATP [cytosol] + H2O [cytosol] + Methanesulfonate [periplasm] -> ADP [cytosol] + H+ [cytosol] + Methanesulfonate [cytosol] + Phosphate [cytosol]
   Genes: WP_020586407.1 and WP_020586409.1 and WP_020587700.1

39. Oxalate:Formate antiporter (periplasm) (OXFOt4pp)
   Formate [cytosol] + Oxalate [periplasm] <-> Oxalate [cytosol] + Formate [periplasm]
   Genes: WP_020587897.1

40. Phosphatidate transport via ABC system (n-C12:0, periplasm) (PA120abcpp)
   ATP [cytosol] + H2O [cytosol] + 1,2-didodecanoyl-sn-glycerol 3-phosphate [cytosol] -> ADP [cytosol] + H+ [cytosol] + Phosphate [cytosol] + 1,2-didodecanoyl-sn-glycerol 3-phosphate [periplasm]
   Genes: WP_020588248.1 or WP_020589763.1

41. Phosphatidate transport via ABC system (n-C14:0, periplasm) (PA140abcpp)
   ATP [cytosol] + H2O [cytosol] + 1,2-ditetradecanoyl-sn-glycerol 3-phosphate [cytosol] -> ADP [cytosol] + H+ [cytosol] + Phosphate [cytosol] + 1,2-ditetradecanoyl-sn-glycerol 3-phosphate [periplasm]
   Genes: WP_020588248.1 or WP_020589763.1

42. Phosphatidate transport via ABC system (n-C14:1, periplasm) (PA141abcpp)
   ATP [cytosol] + H2O [cytosol] + 1,2-ditetradec-7-enoyl-sn-glycerol 3-phosphate [cytosol] -> ADP [cytosol] + H+ [cytosol] + Phosphate [cytosol] + 1,2-ditetradec-7-enoyl-sn-glycerol 3-phosphate [periplasm]
   Genes: WP_020588248.1 or WP_020589763.1

43. Phosphatidate transport via ABC system (n-C16:0, periplasm) (PA160abcpp)
   ATP [cytosol] + H2O [cytosol] + 1,2-dihexadecanoyl-sn-glycerol 3-phosphate [cytosol] -> ADP [cytosol] + H+ [cytosol] + Phosphate [cytosol] + 1,2-dihexadecanoyl-sn-glycerol 3-phosphate [periplasm]
   Genes: WP_020588248.1 or WP_020589763.1

44. Phosphatidate transport via ABC system (n-C16:1, periplasm) (PA161abcpp)
   ATP [cytosol] + H2O [cytosol] + 1,2-dihexadec-9-enoyl-sn-glycerol 3-phosphate [cytosol] -> ADP [cytosol] + H+ [cytosol] + Phosphate [cytosol] + 1,2-dihexadec-9-enoyl-sn-glycerol 3-phosphate [periplasm]
   Genes: WP_020588248.1 or WP_020589763.1

45. Phosphatidate transport via ABC system (n-C18:0, periplasm) (PA180abcpp)
   ATP [cytosol] + H2O [cytosol] + 1,2-dioctadecanoyl-sn-glycerol 3-phosphate [cytosol] -> ADP [cytosol] + H+ [cytosol] + Phosphate [cytosol] + 1,2-dioctadecanoyl-sn-glycerol 3-phosphate [periplasm]
   Genes: WP_020588248.1 or WP_020589763.1

46. Phosphatidate transport via ABC system (n-C18:1, periplasm) (PA181abcpp)
   ATP [cytosol] + H2O [cytosol] + 1,2-dioctadec-11-enoyl-sn-glycerol 3-phosphate [cytosol] -> ADP [cytosol] + H+ [cytosol] + Phosphate [cytosol] + 1,2-dioctadec-11-enoyl-sn-glycerol 3-phosphate [periplasm]
   Genes: WP_020588248.1 or WP_020589763.1

47. Phosphatidylethanolamine transport via ABC system (n-C12:0, periplasm) (PE120abcpp)
   ATP [cytosol] + H2O [cytosol] + Phosphatidylethanolamine (didodecanoyl, n-C12:0) [cytosol] -> ADP [cytosol] + H+ [cytosol] + Phosphate [cytosol] + Phosphatidylethanolamine (didodecanoyl, n-C12:0) [periplasm]
   Genes: WP_020588248.1 or WP_020588598.1 or WP_020589763.1

48. Phosphatidylethanolamine transport via ABC system (n-C14:0, periplasm) (PE140abcpp)
   ATP [cytosol] + H2O [cytosol] + Phosphatidylethanolamine (ditetradecanoyl, n-C14:0) [cytosol] -> ADP [cytosol] + H+ [cytosol] + Phosphate [cytosol] + Phosphatidylethanolamine (ditetradecanoyl, n-C14:0) [periplasm]
   Genes: WP_020588248.1 or WP_020589763.1

49. Phosphatidylethanolamine transport via ABC system (n-C14:1, periplasm) (PE141abcpp)
   ATP [cytosol] + H2O [cytosol] + Phosphatidylethanolamine (ditetradec-7-enoyl, n-C14:1) [cytosol] -> ADP [cytosol] + H+ [cytosol] + Phosphate [cytosol] + Phosphatidylethanolamine (ditetradec-7-enoyl, n-C14:1) [periplasm]
   Genes: WP_020588248.1 or WP_020589763.1

50. Phosphatidylethanolamine transport via ABC system (n-C16:0, periplasm) (PE160abcpp)
   ATP [cytosol] + H2O [cytosol] + Phosphatidylethanolamine (dihexadecanoyl, n-C16:0) [cytosol] -> ADP [cytosol] + H+ [cytosol] + Phosphate [cytosol] + Phosphatidylethanolamine (dihexadecanoyl, n-C16:0) [periplasm]
   Genes: WP_020588248.1 or WP_020588598.1 or WP_020589763.1

51. Phosphatidylethanolamine transport via ABC system (n-C16:1, periplasm) (PE161abcpp)
   ATP [cytosol] + H2O [cytosol] + Phosphatidylethanolamine (dihexadec-9enoyl, n-C16:1) [cytosol] -> ADP [cytosol] + H+ [cytosol] + Phosphate [cytosol] + Phosphatidylethanolamine (dihexadec-9enoyl, n-C16:1) [periplasm]
   Genes: WP_020588248.1 or WP_020588598.1 or WP_020589763.1

52. Phosphatidylethanolamine transport via ABC system (n-C18:0, periplasm) (PE180abcpp)
   ATP [cytosol] + H2O [cytosol] + Phosphatidylethanolamine (dioctadecanoyl, n-C18:0) [cytosol] -> ADP [cytosol] + H+ [cytosol] + Phosphate [cytosol] + Phosphatidylethanolamine (dioctadecanoyl, n-C18:0) [periplasm]
   Genes: WP_020588248.1 or WP_020588598.1 or WP_020589763.1

53. Phosphatidylethanolamine transport via ABC system (n-C18:1, periplasm) (PE181abcpp)
   ATP [cytosol] + H2O [cytosol] + Phosphatidylethanolamine (dioctadec-11-enoyl, n-C18:1) [cytosol] -> ADP [cytosol] + H+ [cytosol] + Phosphate [cytosol] + Phosphatidylethanolamine (dioctadec-11-enoyl, n-C18:1) [periplasm]
   Genes: WP_020588248.1 or WP_020588598.1 or WP_020589763.1

54. Phosphatidylglycerol transport via ABC system (n-C12:0, periplasm) (PG120abcpp)
   ATP [cytosol] + H2O [cytosol] + Phosphatidylglycerol (didodecanoyl, n-C12:0) [cytosol] -> ADP [cytosol] + H+ [cytosol] + Phosphate [cytosol] + Phosphatidylglycerol (didodecanoyl, n-C12:0) [periplasm]
   Genes: WP_020588248.1 or WP_020589763.1

55. Phosphatidylglycerol transport via ABC system (n-C14:0, periplasm) (PG140abcpp)
   ATP [cytosol] + H2O [cytosol] + Phosphatidylglycerol (ditetradecanoyl, n-C14:0) [cytosol] -> ADP [cytosol] + H+ [cytosol] + Phosphate [cytosol] + Phosphatidylglycerol (ditetradecanoyl, n-C14:0) [periplasm]
   Genes: WP_020588248.1 or WP_020589763.1

56. Phosphatidylglycerol transport via ABC system (n-C14:1, periplasm) (PG141abcpp)
   ATP [cytosol] + H2O [cytosol] + Phosphatidylglycerol (ditetradec-7-enoyl, n-C14:1) [cytosol] -> ADP [cytosol] + H+ [cytosol] + Phosphate [cytosol] + Phosphatidylglycerol (ditetradec-7-enoyl, n-C14:1) [periplasm]
   Genes: WP_020588248.1 or WP_020589763.1

57. Phosphatidylglycerol transport via ABC system (n-C16:0, periplasm) (PG160abcpp)
   ATP [cytosol] + H2O [cytosol] + Phosphatidylglycerol (dihexadecanoyl, n-C16:0) [cytosol] -> ADP [cytosol] + H+ [cytosol] + Phosphate [cytosol] + Phosphatidylglycerol (dihexadecanoyl, n-C16:0) [periplasm]
   Genes: WP_020588248.1 or WP_020589763.1

58. Phosphatidylglycerol transport via ABC system (n-C16:1, periplasm) (PG161abcpp)
   ATP [cytosol] + H2O [cytosol] + Phosphatidylglycerol (dihexadec-9-enoyl, n-C16:1) [cytosol] -> ADP [cytosol] + H+ [cytosol] + Phosphate [cytosol] + Phosphatidylglycerol (dihexadec-9-enoyl, n-C16:1) [periplasm]
   Genes: WP_020588248.1 or WP_020589763.1

59. Phosphatidylglycerol transport via ABC system (n-C18:0, periplasm) (PG180abcpp)
   ATP [cytosol] + H2O [cytosol] + Phosphatidylglycerol (dioctadecanoyl, n-C18:0) [cytosol] -> ADP [cytosol] + H+ [cytosol] + Phosphate [cytosol] + Phosphatidylglycerol (dioctadecanoyl, n-C18:0) [periplasm]
   Genes: WP_020588248.1 or WP_020589763.1

60. Phosphatidylglycerol transport via ABC system (n-C18:1, periplasm) (PG181abcpp)
   ATP [cytosol] + H2O [cytosol] + Phosphatidylglycerol (dioctadec-11-enoyl, n-C18:1) [cytosol] -> ADP [cytosol] + H+ [cytosol] + Phosphate [cytosol] + Phosphatidylglycerol (dioctadec-11-enoyl, n-C18:1) [periplasm]
   Genes: WP_020588248.1 or WP_020589763.1

61. Phosphatidylglycerophosphate transport via ABC system (n-C12:0, periplasm) (PGP120abcpp)
   ATP [cytosol] + H2O [cytosol] + Phosphatidylglycerophosphate (didodecanoyl, n-C12:0) [cytosol] -> ADP [cytosol] + H+ [cytosol] + Phosphate [cytosol] + Phosphatidylglycerophosphate (didodecanoyl, n-C12:0) [periplasm]
   Genes: WP_020588248.1 or WP_020588598.1 or WP_020589763.1

62. Phosphatidylglycerophosphate transport via ABC system (n-C14:0, periplasm) (PGP140abcpp)
   ATP [cytosol] + H2O [cytosol] + Phosphatidylglycerophosphate (ditetradecanoyl, n-C14:0) [cytosol] -> ADP [cytosol] + H+ [cytosol] + Phosphate [cytosol] + Phosphatidylglycerophosphate (ditetradecanoyl, n-C14:0) [periplasm]
   Genes: WP_020588248.1 or WP_020589763.1

63. Phosphatidylglycerophosphate transport via ABC system (n-C14:1, periplasm) (PGP141abcpp)
   ATP [cytosol] + H2O [cytosol] + Phosphatidylglycerophosphate (ditetradec-7-enoyl, n-C14:1) [cytosol] -> ADP [cytosol] + H+ [cytosol] + Phosphate [cytosol] + Phosphatidylglycerophosphate (ditetradec-7-enoyl, n-C14:1) [periplasm]
   Genes: WP_020588248.1 or WP_020589763.1

64. Phosphatidylglycerophosphate transport via ABC system (n-C16:0, periplasm) (PGP160abcpp)
   ATP [cytosol] + H2O [cytosol] + Phosphatidylglycerophosphate (dihexadecanoyl, n-C16:0) [cytosol] -> ADP [cytosol] + H+ [cytosol] + Phosphate [cytosol] + Phosphatidylglycerophosphate (dihexadecanoyl, n-C16:0) [periplasm]
   Genes: WP_020588248.1 or WP_020588598.1 or WP_020589763.1

65. Phosphatidylglycerophosphate transport via ABC system (n-C16:1, periplasm) (PGP161abcpp)
   ATP [cytosol] + H2O [cytosol] + Phosphatidylglycerophosphate (dihexadec-9-enoyl, n-C16:1) [cytosol] -> ADP [cytosol] + H+ [cytosol] + Phosphate [cytosol] + Phosphatidylglycerophosphate (dihexadec-9-enoyl, n-C16:1) [periplasm]
   Genes: WP_020588248.1 or WP_020588598.1 or WP_020589763.1

66. Phosphatidylglycerophosphate transport via ABC system (n-C18:0, periplasm) (PGP180abcpp)
   ATP [cytosol] + H2O [cytosol] + Phosphatidylglycerophosphate (dioctadecanoyl, n-C18:0) [cytosol] -> ADP [cytosol] + H+ [cytosol] + Phosphate [cytosol] + Phosphatidylglycerophosphate (dioctadecanoyl, n-C18:0) [periplasm]
   Genes: WP_020588248.1 or WP_020588598.1 or WP_020589763.1

67. Phosphatidylglycerophosphate transport via ABC system (n-C18:1, periplasm) (PGP181abcpp)
   ATP [cytosol] + H2O [cytosol] + Phosphatidylglycerophosphate (dioctadec-11-enoyl, n-C18:1) [cytosol] -> ADP [cytosol] + H+ [cytosol] + Phosphate [cytosol] + Phosphatidylglycerophosphate (dioctadec-11-enoyl, n-C18:1) [periplasm]
   Genes: WP_020588248.1 or WP_020588598.1 or WP_020589763.1

68. H+/Propionate symporter (periplasm) (PPAt2pp)
   H+ [periplasm] + Propionate (n-C3:0) [periplasm] -> H+ [cytosol] + Propionate (n-C3:0) [cytosol]
   Genes: WP_020586880.1

69. Na+/Propionate symporter (periplasm) (PPAt4pp)
   Sodium [periplasm] + Propionate (n-C3:0) [periplasm] -> Sodium [cytosol] + Propionate (n-C3:0) [cytosol]
   Genes: WP_020586880.1 or WP_020589046.1

70. Propanol transport in via proton symport (periplasm) (PPOHt2pp)
   H+ [periplasm] + 1-Propanol [periplasm] -> H+ [cytosol] + 1-Propanol [cytosol]

71. L-proline transport via ABC system (periplasm) (PROabcpp)
   ATP [cytosol] + H2O [cytosol] + L-Proline [periplasm] -> ADP [cytosol] + H+ [cytosol] + Phosphate [cytosol] + L-Proline [cytosol]
   Genes: WP_020585513.1 and WP_020585514.1 and WP_020585515.1

72. L-proline reversible transport via proton symport (periplasm) (PROt2rpp)
   H+ [periplasm] + L-Proline [periplasm] <-> H+ [cytosol] + L-Proline [cytosol]

73. L-Prolinylglycine (Pro-Gly) transport via ABC system (periplasm) (PROGLYabcpp)
   ATP [cytosol] + H2O [cytosol] + L-Prolinylglycine [periplasm] -> ADP [cytosol] + H+ [cytosol] + Phosphate [cytosol] + L-Prolinylglycine [cytosol]
   Genes: WP_020587193.1 and WP_020587519.1 and WP_020587520.1 and WP_020590212.1 and WP_085931442.1

74. Na+/Proline-L symporter (periplasm) (PROt4pp)
   Sodium [periplasm] + L-Proline [periplasm] -> Sodium [cytosol] + L-Proline [cytosol]
   Genes: WP_020589046.1

75. Putrescine transport via ABC system (periplasm) (PTRCabcpp), EC 3.6.3.31
   ATP [cytosol] + H2O [cytosol] + Putrescine [periplasm] -> ADP [cytosol] + H+ [cytosol] + Phosphate [cytosol] + Putrescine [cytosol]
   Genes: WP_020587831.1

76. Pyruvate reversible transport via proton symport (periplasm) (PYRt2rpp)
   H+ [periplasm] + Pyruvate [periplasm] <-> H+ [cytosol] + Pyruvate [cytosol]
   Genes: WP_020586880.1

77. Pyruvate transport via sodium symport (PYRt4pp)
   Sodium [periplasm] + Pyruvate [periplasm] -> Sodium [cytosol] + Pyruvate [cytosol]
   Genes: WP_020586880.1

78. Salmochelin S4 transport via ABC system periplasm (SALCHS4abcpp)
   ATP [cytosol] + H2O [cytosol] + Salmochelin-S4 [cytosol] -> ADP [cytosol] + H+ [cytosol] + Phosphate [cytosol] + Salmochelin-S4 [periplasm]
   Genes: WP_020588597.1

79. D Tartrate facilitated transport periplasm (TARTRDtpp)
   D-tartrate [periplasm] <-> D-tartrate [cytosol]

80. L-threonine transport via ABC system (periplasm) (THRabcpp)
   ATP [cytosol] + H2O [cytosol] + L-Threonine [periplasm] -> ADP [cytosol] + H+ [cytosol] + Phosphate [cytosol] + L-Threonine [cytosol]
   Genes: WP_020590297.1 and WP_020590298.1 and WP_020590299.1 and WP_020590300.1 and WP_020590302.1

81. Toluene transport via diffusion (TOLtpp)
   Toluene [periplasm] <-> Toluene [cytosol]

82. L-tyrosine reversible transport via proton symport (periplasm) (TYRt2rpp)
   H+ [periplasm] + L-Tyrosine [periplasm] <-> H+ [cytosol] + L-Tyrosine [cytosol]
   Genes: WP_083927847.1

83. UHBZ1t LPAREN pp RPAREN (UHBZ1t_pp)
   H+ [periplasm] + 4-Hydroxybenzoate [periplasm] <-> 4-Hydroxybenzoate [cytosol] + H+ [cytosol]

84. L-valine transport via ABC system (periplasm) (VALabcpp)
   ATP [cytosol] + H2O [cytosol] + L-Valine [periplasm] -> ADP [cytosol] + H+ [cytosol] + Phosphate [cytosol] + L-Valine [cytosol]
   Genes: (WP_020586859.1 and WP_020586860.1 and WP_020586861.1 and WP_020586862.1 and WP_020590297.1) or (WP_020590297.1 and WP_020590298.1 and WP_020590299.1 and WP_020590300.1 and WP_020590302.1)

85. Cadmium (Cd+2) transport out via proton antiport (periplasm) (CD2t4pp)
   Cadmium [cytosol] + H+ [periplasm] + Potassium [periplasm] -> H+ [cytosol] + Potassium [cytosol] + Cadmium [periplasm]
   Genes: WP_020585486.1 and WP_020587830.1 and WP_020587912.1 and WP_085931439.1

86. Ammonium transport out via K+ antiport (periplasm) (NH4t4pp)
   Potassium [cytosol] + Ammonium [periplasm] -> Ammonium [cytosol] + Potassium [periplasm]
   Genes: WP_020587221.1

87. Cobalt transport out via proton antiporter (periplasm) (COBALTt4pp)
   Co2+ [cytosol] + H+ [periplasm] + Potassium [periplasm] -> H+ [cytosol] + Potassium [cytosol] + Co2+ [periplasm]
   Genes: WP_020585486.1 and WP_020587830.1 and WP_020587912.1 and WP_085931439.1

88. Iron(II) transport out via antiport (periplasm) (FE2t4pp)
   Fe2+ [cytosol] + H+ [periplasm] + Potassium [periplasm] -> H+ [cytosol] + Potassium [cytosol] + Fe2+ [periplasm]
   Genes: WP_020585486.1 and WP_020587830.1 and WP_020587912.1 and WP_085931439.1

89. Nickel transport out via antiport (periplasm) (NI2t4pp)
   Nickel [cytosol] + H+ [periplasm] + Potassium [periplasm] -> H+ [cytosol] + Potassium [cytosol] + Nickel [periplasm]
   Genes: WP_020585486.1 and WP_020587830.1 and WP_020587912.1 and WP_085931439.1

90. Zinc transport out via antiport (periplasm) (ZN2t4pp)
   Zinc [cytosol] + H+ [periplasm] + Potassium [periplasm] -> H+ [cytosol] + Potassium [cytosol] + Zinc [periplasm]
   Genes: WP_020585486.1 and WP_020587830.1 and WP_020587912.1 and WP_085931439.1

91. Citrate transport out via proton antiport (periplasm) (CITt3pp)
   Citrate [cytosol] + H+ [periplasm] -> H+ [cytosol] + Citrate [periplasm]

92. Citrate transport via succinate antiport (periplasm) (CITt7pp)
   Succinate [cytosol] + Citrate [periplasm] -> Citrate [cytosol] + Succinate [periplasm]
   Genes: WP_020585580.1

93. Glutathione export via ABC system (cytoplasm to periplasm) (GTHRDabc2pp)
   ATP [cytosol] + Reduced glutathione [cytosol] + H2O [cytosol] -> ADP [cytosol] + H+ [cytosol] + Phosphate [cytosol] + Reduced glutathione [periplasm]
   Genes: WP_020588599.1

94. Reduced glutathione via ABC system (periplasm) (GTHRDabcpp)
   ATP [cytosol] + H2O [cytosol] + Reduced glutathione [periplasm] -> ADP [cytosol] + Reduced glutathione [cytosol] + H+ [cytosol] + Phosphate [cytosol]

95. Indole transport via proton symport, irreversible (periplasm) (INDOLEt2pp)
   H+ [cytosol] + Indole [cytosol] -> H+ [periplasm] + Indole [periplasm]
   Genes: WP_020589804.1 or (WP_020585263.1 and WP_020589804.1) or (WP_020585263.1 and WP_020589382.1 and WP_020589804.1)

96. Indole transport via proton symport, reversible (periplasm) (INDOLEt2rpp)
   H+ [periplasm] + Indole [periplasm] <-> H+ [cytosol] + Indole [cytosol]